Pentose phosphate pathway - Stutzerimonas decontaminans
KEGG pathway pstu00030
Organism: Stutzerimonas decontaminans (Prokaryotes > Bacteria > other Gammaproteobacteria > Stutzerimonas)
Genes are placed on KEGG's reference pathway by orthology. The organism may not use every step.
Class: Metabolism > Carbohydrate metabolism

Pentose phosphate pathway, non-oxidative phase, fructose-6P => ribose-5P (module M00007, complete in this genome)
1. D-Fructose 6-phosphate + D-Glyceraldehyde 3-phosphate <=> D-Erythrose 4-phosphate + D-Xylulose 5-phosphate (R01067, EC 2.2.1.1). Catalysed by transketolase: UIB01_01635.
2. D-Erythrose 4-phosphate + D-Fructose 6-phosphate <=> Sedoheptulose 7-phosphate + D-Glyceraldehyde 3-phosphate. Sedoheptulose 7-phosphate + D-Glyceraldehyde 3-phosphate <=> D-Erythrose 4-phosphate + D-Fructose 6-phosphate (R08575, EC 2.2.1.2). Catalysed by transaldolase: UIB01_13665.
3. Sedoheptulose 7-phosphate + D-Glyceraldehyde 3-phosphate <=> D-Ribose 5-phosphate + D-Xylulose 5-phosphate (R01641, EC 2.2.1.1). Catalysed by transketolase: UIB01_01635.
4. D-Xylulose 5-phosphate <=> D-Ribulose 5-phosphate. D-Ribulose 5-phosphate <=> D-Xylulose 5-phosphate (R01529, EC 5.1.3.1). Catalysed by ribulose-phosphate 3-epimerase: UIB01_18470.
5. D-Ribulose 5-phosphate <=> D-Ribose 5-phosphate. D-Ribose 5-phosphate <=> D-Ribulose 5-phosphate (R01056, EC 5.3.1.6). Catalysed by ribose 5-phosphate isomerase A: UIB01_19575.

Entner-Doudoroff pathway, glucose-6P => glyceraldehyde-3P + pyruvate (module M00008, complete in this genome)
1. beta-D-Glucose 6-phosphate => D-Glucono-1,5-lactone 6-phosphate. beta-D-Glucose 6-phosphate + NADP+ <=> D-Glucono-1,5-lactone 6-phosphate + NADPH + H+ (R02736, EC 1.1.1.363, 1.1.1.49). Catalysed by glucose-6-phosphate 1-dehydrogenase: UIB01_10335, UIB01_17775, UIB01_20885.
2. D-Glucono-1,5-lactone 6-phosphate => 6-Phospho-D-gluconate. D-Glucono-1,5-lactone 6-phosphate + H2O <=> 6-Phospho-D-gluconate (R02035, EC 3.1.1.31). Catalysed by 6-phosphogluconolactonase: UIB01_10340, UIB01_17770; 6-phosphogluconolactonase: UIB01_21085.
3. 6-Phospho-D-gluconate => 2-Dehydro-3-deoxy-6-phospho-D-gluconate. 6-Phospho-D-gluconate <=> 2-Dehydro-3-deoxy-6-phospho-D-gluconate + H2O (R02036, EC 4.2.1.12). Catalysed by phosphogluconate dehydratase: UIB01_08985, UIB01_17790.
4. 2-Dehydro-3-deoxy-6-phospho-D-gluconate <=> D-Glyceraldehyde 3-phosphate + Pyruvate (R05605, EC 4.1.2.14). Catalysed by 2-dehydro-3-deoxyphosphogluconate aldolase / (4S)-4-hydroxy-2-oxoglutarate aldolase: UIB01_10345, UIB01_17765.

Pentose phosphate pathway (Pentose phosphate cycle) (module M00004, partly present)
1. beta-D-Glucose 6-phosphate => D-Glucono-1,5-lactone 6-phosphate. Reaction R02736 (UIB01_10335, UIB01_17775, UIB01_20885), as in step 1 of module M00008. Alternatively: beta-D-Glucose 6-phosphate + NAD+ <=> D-Glucono-1,5-lactone 6-phosphate + NADH + H+ (R10907, EC 1.1.1.363). Catalysed by glucose-6-phosphate 1-dehydrogenase: UIB01_10335, UIB01_17775, UIB01_20885.
2. D-Glucono-1,5-lactone 6-phosphate => 6-Phospho-D-gluconate. Reaction R02035 (UIB01_10340, UIB01_17770, UIB01_21085), as in step 2 of module M00008.
3. 6-Phospho-D-gluconate => D-Ribulose 5-phosphate. Reaction R01528 or R10221. No gene is listed for this step.
4. D-Ribulose 5-phosphate <=> D-Xylulose 5-phosphate. Reaction R01529 (UIB01_18470), as in step 4 of module M00007.
5. From the product of step 3: D-Ribulose 5-phosphate <=> D-Ribose 5-phosphate. Reaction R01056 (UIB01_19575), as in step 5 of module M00007.
6. D-Ribose 5-phosphate + D-Xylulose 5-phosphate <=> Sedoheptulose 7-phosphate + D-Glyceraldehyde 3-phosphate. Reaction R01641 (UIB01_01635), as in step 3 of module M00007.
7. Sedoheptulose 7-phosphate + D-Glyceraldehyde 3-phosphate <=> D-Erythrose 4-phosphate + D-Fructose 6-phosphate. Reaction R08575 (UIB01_13665), as in step 2 of module M00007.
8. D-Erythrose 4-phosphate + D-Xylulose 5-phosphate <=> D-Fructose 6-phosphate + D-Glyceraldehyde 3-phosphate. Reaction R01067 (UIB01_01635), as in step 1 of module M00007.
9. D-Fructose 6-phosphate <=> alpha-D-Glucose 6-phosphate. alpha-D-Glucose 6-phosphate <=> D-Fructose 6-phosphate (R13199, EC 5.3.1.9). Catalysed by glucose-6-phosphate isomerase: UIB01_17015.
10. alpha-D-Glucose 6-phosphate <=> beta-D-Glucose 6-phosphate (R02739, EC 5.3.1.9). Catalysed by glucose-6-phosphate isomerase: UIB01_17015.

Formaldehyde assimilation, ribulose monophosphate pathway (module M00345, partly present)
1. D-Ribulose 5-phosphate + Formaldehyde <=> D-arabino-Hex-3-ulose 6-phosphate. Reaction R05338. No gene is listed for this step.
2. D-arabino-Hex-3-ulose 6-phosphate <=> D-Fructose 6-phosphate. Reaction R05339. No gene is listed for this step.
3. D-Fructose 6-phosphate => D-Fructose 1,6-bisphosphate. ATP + D-Fructose 6-phosphate <=> ADP + D-Fructose 1,6-bisphosphate (R00756, EC 2.7.1.11). Catalysed by 6-phosphofructokinase 2: UIB01_09210.
4. D-Fructose 1,6-bisphosphate <=> D-Glyceraldehyde 3-phosphate. D-Fructose 1,6-bisphosphate <=> Glycerone phosphate + D-Glyceraldehyde 3-phosphate (R01068, EC 4.1.2.13). Catalysed by fructose-bisphosphate aldolase, class II: UIB01_01660.

Further reactions
D-Ribose 5-phosphate <=> 5-Phospho-alpha-D-ribose 1-diphosphate. ATP + D-Ribose 5-phosphate <=> AMP + 5-Phospho-alpha-D-ribose 1-diphosphate (R01049, EC 2.7.6.1). Catalysed by ribose-phosphate pyrophosphokinase: UIB01_03705, UIB01_05135, UIB01_11370.
D-Glyceraldehyde 3-phosphate => 3-Phospho-D-glycerate. D-Glyceraldehyde 3-phosphate + NADP+ + H2O <=> 3-Phospho-D-glycerate + NADPH + H+ (R01058, EC 1.2.1.9). Catalysed by glyceraldehyde-3-phosphate dehydrogenase (NADP+): UIB01_17760.
D-Fructose 1,6-bisphosphate => D-Fructose 6-phosphate. D-Fructose 1,6-bisphosphate + H2O <=> D-Fructose 6-phosphate + Orthophosphate (R00762, EC 3.1.3.11). Catalysed by fructose-1,6-bisphosphatase I: UIB01_20040.
alpha-D-Glucose 6-phosphate <=> beta-D-Fructose 6-phosphate (R02740, EC 5.3.1.9). Catalysed by glucose-6-phosphate isomerase: UIB01_17015.
D-Gluconic acid => 2-Keto-D-gluconic acid. D-Gluconic acid + FAD <=> 2-Keto-D-gluconic acid + FADH2 (R01741, EC 1.1.99.3). Catalysed by gluconate 2-dehydrogenase (acceptor) , cytochrome c subunit: UIB01_10060.
D-Glycerate => 2-Phospho-D-glycerate. D-Glycerate + ATP <=> 2-Phospho-D-glycerate + ADP (R08572, EC 2.7.1.165). Catalysed by glycerate 2-kinase: UIB01_05490.
alpha-D-Ribose 1-phosphate <=> D-Ribose 5-phosphate (R01057, EC 5.4.2.2). Catalysed by phosphoglucomutase: UIB01_00190; phosphomannomutase / phosphoglucomutase: UIB01_19260.
beta-D-Glucose <=> D-Glucono-1,5-lactone. beta-D-Glucose + NAD+ <=> D-Glucono-1,5-lactone + NADH + H+ (R01520, EC 1.1.1.47). Catalysed by glucose 1-dehydrogenase: UIB01_01765.
beta-D-Glucose <=> D-Glucono-1,5-lactone. beta-D-Glucose + NADP+ <=> D-Glucono-1,5-lactone + NADPH + H+ (R01521, EC 1.1.1.47). Catalysed by glucose 1-dehydrogenase: UIB01_01765.
D-Glucose => D-Glucono-1,5-lactone. D-Glucose + Ubiquinone <=> D-Glucono-1,5-lactone + Ubiquinol (R06620, EC 1.1.5.2). Catalysed by quinoprotein glucose dehydrogenase: UIB01_14830.
D-Ribose 1,5-bisphosphate => 5-Phospho-alpha-D-ribose 1-diphosphate. D-Ribose 1,5-bisphosphate + ATP <=> 5-Phospho-alpha-D-ribose 1-diphosphate + ADP (R06836, EC 2.7.4.23). Catalysed by ribose 1,5-bisphosphokinase: UIB01_00430.

Modules complete in this genome
PRPP biosynthesis, ribose-5P => PRPP (M00005)
Pentose phosphate pathway, non-oxidative phase, fructose-6P => ribose-5P (M00007)
Entner-Doudoroff pathway, glucose-6P => glyceraldehyde-3P + pyruvate (M00008)
